Pyrimidine synthesis in Bacillus velezensis AS433
Subsystem of AGORA2 Bacillus velezensis AS433, a genome-scale metabolic model of Bacillus velezensis AS433, version 2.01. It holds 23 reactions and 18 genes.

- 2 ATP + L-glutamine + H2O + Bicarbonate => 2 ADP + Carbamoyl phosphate + L-glutamate + 2 H+ + phosphate in the cytosol. Carbamoyl-Phosphate Synthase (Glutamine-Hydrolysing) (EC 6.3.5.5), encoded by (Bacillus_velezensis_AS433__.RAST.CDS.1637 or Bacillus_velezensis_AS433__.RAST.CDS.1128) and (Bacillus_velezensis_AS433__.RAST.CDS.1127 or Bacillus_velezensis_AS433__.RAST.CDS.1636).
- L-aspartate + Carbamoyl phosphate => N-Carbamoyl-L-aspartate + H+ + phosphate in the cytosol. aspartate carbamoyltransferase (EC 2.1.3.2), encoded by Bacillus_velezensis_AS433__.RAST.CDS.1634.
- (S)-dihydroorotate + H2O <=> N-Carbamoyl-L-aspartate + H+ in the cytosol. Dihydroorotase (EC 3.5.2.3), encoded by Bacillus_velezensis_AS433__.RAST.CDS.1635.
- ATP + L-glutamine + H2O + UTP => ADP + CTP + L-glutamate + 2 H+ + phosphate in the cytosol. CTP Synthase (Glutamine) (EC 6.3.4.2), encoded by Bacillus_velezensis_AS433__.RAST.CDS.3637.
- (S)-dihydroorotate + Ubiquinone-8 => Orotate + Ubiquinol-8 in the cytosol. dihydoorotic acid dehydrogenase (quinone8) (EC 1.3.5.2), encoded by Bacillus_velezensis_AS433__.RAST.CDS.1638 and Bacillus_velezensis_AS433__.RAST.CDS.1639.
- Orotate + 5-Phospho-alpha-D-ribose 1-diphosphate => Orotidine 5-phosphate + Diphosphate in the cytosol. Orotidine-5-phosphate pyrophosphate phosphoribosyltransferase (EC 2.4.2.10), encoded by Bacillus_velezensis_AS433__.RAST.CDS.1641.
- H+ + Orotidine 5-phosphate => CO2 + UMP in the cytosol. Orotidine-5-Phosphate Decarboxylase (EC 4.1.1.23), encoded by Bacillus_velezensis_AS433__.RAST.CDS.1640.
- (S)-dihydroorotate + Menaquinone 8 => Menaquinol 8 + Orotate in the cytosol. dihydroorotic acid (menaquinone-8) (EC 1.3.5.2), encoded by Bacillus_velezensis_AS433__.RAST.CDS.1638 and Bacillus_velezensis_AS433__.RAST.CDS.1639.
- ATP + Uridine => ADP + H+ + UMP in the cytosol. Uridine Kinase (ATP:Uridine) (EC 2.7.1.213, 2.7.1.48), encoded by Bacillus_velezensis_AS433__.RAST.CDS.2613.
- Cytidine + dCTP => CMP + dCDP + H+ in the cytosol. cytidine kinase (dCTP:Cytidine) (EC 2.7.1.48), encoded by Bacillus_velezensis_AS433__.RAST.CDS.2613.
- Cytidine + dUTP => CMP + dUDP + H+ in the cytosol. cytidine kinase (dUTP:Cytidine) (EC 2.7.1.48), encoded by Bacillus_velezensis_AS433__.RAST.CDS.2613.
- Cytidine + dATP => CMP + dADP + H+ in the cytosol. cytidine kinase (dATP:Cytidine) (EC 2.7.1.48), encoded by Bacillus_velezensis_AS433__.RAST.CDS.2613.
- Cytidine + dGTP => CMP + dGDP + H+ in the cytosol. cytidine kinase (dGTP:Cytidine) (EC 2.7.1.48), encoded by Bacillus_velezensis_AS433__.RAST.CDS.2613.
- Cytidine + dTTP => CMP + dTDP + H+ in the cytosol. cytidine kinase (dTTP:Cytidine) (EC 2.7.1.48), encoded by Bacillus_velezensis_AS433__.RAST.CDS.2613.
- GTP + Uridine => GDP + H+ + UMP in the cytosol. uridine kinase (GTP:Uridine) (EC 2.7.1.48), encoded by Bacillus_velezensis_AS433__.RAST.CDS.2613.
- ITP(3-) + Uridine => H+ + IDP(3-) + UMP in the cytosol. uridine kinase (ITP:Uridine) (EC 2.7.1.48), encoded by Bacillus_velezensis_AS433__.RAST.CDS.2613.
- Uridine + UTP => H+ + UDP + UMP in the cytosol. uridine kinase (UTP:Uridine) (EC 2.7.1.48), encoded by Bacillus_velezensis_AS433__.RAST.CDS.2613.
- dCTP + Uridine => dCDP + H+ + UMP in the cytosol. uridine kinase (dCTP:Uridine) (EC 2.7.1.48), encoded by Bacillus_velezensis_AS433__.RAST.CDS.2613.
- dUTP + Uridine => dUDP + H+ + UMP in the cytosol. uridine kinase (dUTP:Uridine) (EC 2.7.1.48), encoded by Bacillus_velezensis_AS433__.RAST.CDS.2613.
- dATP + Uridine => dADP + H+ + UMP in the cytosol. uridine kinase (dATP:Uridine) (EC 2.7.1.48), encoded by Bacillus_velezensis_AS433__.RAST.CDS.2613.
- dGTP + Uridine => dGDP + H+ + UMP in the cytosol. uridine kinase (dGTP:Uridine) (EC 2.7.1.48), encoded by Bacillus_velezensis_AS433__.RAST.CDS.2613.
- dTTP + Uridine => dTDP + H+ + UMP in the cytosol. uridine kinase (dTTP:Uridine) (EC 2.7.1.48), encoded by Bacillus_velezensis_AS433__.RAST.CDS.2613.
- alpha-D-Ribose 5-phosphate + uracil <=> H2O + Pseudouridine 5-phosphate in the cytosol. yUMP synthetase (EC 4.2.1.70), encoded by (Bacillus_velezensis_AS433__.RAST.CDS.152 and Bacillus_velezensis_AS433__.RAST.CDS.1754) or unknown genes and Bacillus_velezensis_AS433__.RAST.CDS.2900 and unknown gene and (Bacillus_velezensis_AS433__.RAST.CDS.1631 or Bacillus_velezensis_AS433__.RAST.CDS.935) and Bacillus_velezensis_AS433__.RAST.CDS.2278).

Genes: Bacillus_velezensis_AS433__.RAST.CDS.1634, Bacillus_velezensis_AS433__.RAST.CDS.1637, Bacillus_velezensis_AS433__.RAST.CDS.1128, Bacillus_velezensis_AS433__.RAST.CDS.1127, Bacillus_velezensis_AS433__.RAST.CDS.1636, Bacillus_velezensis_AS433__.RAST.CDS.3637, Bacillus_velezensis_AS433__.RAST.CDS.1638, Bacillus_velezensis_AS433__.RAST.CDS.1639, Bacillus_velezensis_AS433__.RAST.CDS.1635, Bacillus_velezensis_AS433__.RAST.CDS.1640, Bacillus_velezensis_AS433__.RAST.CDS.1641, Bacillus_velezensis_AS433__.RAST.CDS.2613, Bacillus_velezensis_AS433__.RAST.CDS.152, Bacillus_velezensis_AS433__.RAST.CDS.1754, Bacillus_velezensis_AS433__.RAST.CDS.2900, Bacillus_velezensis_AS433__.RAST.CDS.1631, Bacillus_velezensis_AS433__.RAST.CDS.935, Bacillus_velezensis_AS433__.RAST.CDS.2278